AGORA2 Neisseria meningitidis ATCC 13091: Biotin metabolism
Organism: Neisseria meningitidis ATCC 13091
5 reactions and 6 genes.
Reactions are grouped by the subsystem they have in other AGORA2 strains.

reaction | equation | compartment | EC | gene rule | PMID
8-amino-7-oxononanoate synthase | L-alanine + H+ + Pimeloyl-CoA <=> 8-Amino-7-oxononanoate + CO2 + CoA | cytoplasm | 2.3.1.47 | HMPREF0602_RS112390 | -
adenosylmethionine-8-amino-7-oxononanoate transaminase | 8-Amino-7-oxononanoate + S-Adenosyl-L-methionine <=> S-Adenosyl-4-methylthio-2-oxobutanoate + 7,8-Diaminononanoate | cytoplasm | 2.6.1.62 | HMPREF0602_RS107840 | -
dethiobiotin synthase | ATP + CO2 + 7,8-Diaminononanoate => ADP + Dethiobiotin + 3 H+ + phosphate | cytoplasm | 6.3.3.3 | HMPREF0602_RS107845 | -
Biotin synthase | S-Adenosyl-L-methionine + Dethiobiotin + Sulfur => Biotin + 5-Deoxyadenosine + H+ + L-methionine | cytoplasm | 2.8.1.6 | HMPREF0602_RS109495 | -
biotin-carboxyl-carrier-protein:carbon-dioxide ligase (ADP-forming) | Holocarboxylase (biotin covalent bound to Lys residue of apoC) + ATP + Bicarbonate => ADP + Carboxybiotin-carboxyl-carrier protein + H+ + phosphate | cytoplasm | - | HMPREF0602_RS106390 and unknown gene and HMPREF0602_RS106395 and unknown gene | -

Genes: HMPREF0602_RS107840, HMPREF0602_RS112390, HMPREF0602_RS106390, HMPREF0602_RS106395, HMPREF0602_RS109495, HMPREF0602_RS107845